OBP3 targets (part 1 of 2)
Arabidopsis thaliana, PlantRegMap

Transcription factor gene: AT3G55370

Targets with a motif in open or footprinted chromatin (3735):
2A6, 4CL5, A/N-InvD, AAE13, AAO3, AAP3, ABC1, ABCA1, ABCB13, ABCB15, ABCB27, ABCB6, ABCC4, ABCD1, ABCF1, ABCF4, ABCG40, ABCI10, ABF3, ABH1, ABI1, ABO3, ABO5, ACA.l, ACA8,
ACBP1, ACBP3, ACHT4, ACHT5, ACO1, ACO2, ACR1, ACR10, ACR11, ACR12, ACR8, ACS10, ACS2, ACT3, ACT8, ACX5, ADA2B, ADC2, ADF1, ADF5, ADK1, ADK2, ADL6, ADR1, ADR1-L1,
AFB2, AFP2, AG, AGAL2, AGD1, AGD6, AGD9, AGG3, AGL15, AGL16, AGL17, AGL20, AGL31, AGL44, AGL46, AGL6, AGL65, AGL71, AGL8, AGL80, AGL92, AGO10, AGP1, AGP12, AGP16,
AGP3, AGP9, AGT, AHP5, AIL7, AIR9, AK3, AL6, AL7, ALA1, ALA3, AlaAT1, ALAAT2, ALATS, ALC, ALDH10A8, ALDH10A9, ALDH2B4, ALDH2B7, ALDH3H1, ALE2, ALG12, ALIS1, ALMT9, alpha-ADR,
ALY2, AMT1;2, AMY3, ANAC087, ANL2, ANT, AO, AP19, AP2, APC11, APC3, APE2, APEM9, APK2B, APR2, APRL5, APRL6, APT3, AR791, ARA1, ARA12, ARAC5, ARF1, ARF17, ARF19,
ARF2, ARF4, ARF6, ARGAH2, ARGOS, ARI15, ARI2, ARI7, ARLA1C, ARO2, ARO4, ARP7, ARPC1B, ARR6, ARR7, ARR9, ARSK1, AS1, ASD1, ASE1, ASE2, ASHH1, ASL9, ASP1, ASP2,
AT-HSFB2B, AT-P4H-1, AT1G01240, AT1G01300, AT1G01670, AT1G01990, AT1G02380, AT1G02391, AT1G02660, AT1G02890, AT1G03030, AT1G03200, AT1G03220, AT1G03260, AT1G03270, AT1G03370, AT1G03540, AT1G03590, AT1G03730, AT1G03740, AT1G03960, AT1G04150, AT1G04200, AT1G04290, AT1G04330,
AT1G04340, AT1G04350, AT1G04560, AT1G04770, AT1G04930, AT1G04945, AT1G05150, AT1G05350, AT1G05380, AT1G05675, AT1G05894, AT1G05910, AT1G06000, AT1G06050, AT1G06060, AT1G06148, AT1G06420, AT1G06450, AT1G06475, AT1G06590, AT1G06610, AT1G06650, AT1G06690, AT1G06700, AT1G06900,
AT1G07200, AT1G07210, AT1G07220, AT1G07270, AT1G07660, AT1G07690, AT1G07760, AT1G07870, AT1G07930, AT1G07990, AT1G08035, AT1G08040, AT1G08050, AT1G08110, AT1G08400, AT1G08410, AT1G09060, AT1G09290, AT1G09440, AT1G09460, AT1G09470, AT1G09480, AT1G09620, AT1G09625, AT1G09640,
AT1G09665, AT1G09710, AT1G09980, AT1G09995, AT1G10040, AT1G10050, AT1G10120, AT1G10180, AT1G10220, AT1G10390, AT1G10530, AT1G10650, AT1G10820, AT1G10865, AT1G10900, AT1G10980, AT1G11050, AT1G11100, AT1G11120, AT1G11160, AT1G11390, AT1G11410, AT1G11572, AT1G11670, AT1G11740,
AT1G11780, AT1G11860, AT1G11880, AT1G12000, AT1G12070, AT1G12120, AT1G12330, AT1G12380, AT1G12390, AT1G12451, AT1G12500, AT1G12870, AT1G12990, AT1G13030, AT1G13040, AT1G13190, AT1G13195, AT1G13360, AT1G13370, AT1G13448, AT1G13470, AT1G13930, AT1G14020, AT1G14185, AT1G14200,
AT1G14205, AT1G14270, AT1G14460, AT1G14580, AT1G14640, AT1G14770, AT1G14910, AT1G15120, AT1G15290, AT1G15370, AT1G15385, AT1G15400, AT1G15430, AT1G15650, AT1G15757, AT1G15800, AT1G15810, AT1G15840, AT1G15970, AT1G16000, AT1G16100, AT1G16170, AT1G16180, AT1G16515, AT1G16740,
AT1G16760, AT1G16870, AT1G17080, AT1G17145, AT1G17340, AT1G17520, AT1G17665, AT1G17830, AT1G17940, AT1G18090, AT1G18415, AT1G18440, AT1G18470, AT1G18740, AT1G18745, AT1G18820, AT1G19010, AT1G19200, AT1G19485, AT1G19650, AT1G19660, AT1G19835, AT1G19880, AT1G19970, AT1G19980,
AT1G20120, AT1G20170, AT1G20180, AT1G20220, AT1G20380, AT1G20430, AT1G20500, AT1G21350, AT1G21610, AT1G21660, AT1G21670, AT1G21830, AT1G22140, AT1G22160, AT1G22180, AT1G22330, AT1G22403, AT1G22490, AT1G22520, AT1G22651, AT1G23000, AT1G23070, AT1G24010, AT1G24040, AT1G24050,
AT1G24147, AT1G24210, AT1G24256, AT1G24330, AT1G24360, AT1G24440, AT1G24510, AT1G24650, AT1G25240, AT1G25275, AT1G25400, AT1G25500, AT1G26160, AT1G26515, AT1G26620, AT1G26640, AT1G26650, AT1G26660, AT1G26740, AT1G26750, AT1G26850, AT1G27090, AT1G27290, AT1G27430, AT1G27890,
AT1G27921, AT1G28000, AT1G28400, AT1G28580, AT1G28660, AT1G29160, AT1G29357, AT1G29660, AT1G29980, AT1G30080, AT1G30170, AT1G30320, AT1G30440, AT1G30660, AT1G30730, AT1G30740, AT1G30800, AT1G30860, AT1G31130, AT1G31410, AT1G31620, AT1G31935, AT1G32670, AT1G32930, AT1G33030,
AT1G33700, AT1G33780, AT1G33970, AT1G34420, AT1G34580, AT1G35255, AT1G35490, AT1G35614, AT1G43690, AT1G44810, AT1G45000, AT1G45010, AT1G45015, AT1G45170, AT1G45180, AT1G45688, AT1G47740, AT1G48080, AT1G48090, AT1G48100, AT1G48580, AT1G48745, AT1G49050, AT1G49220, AT1G49245,
AT1G49420, AT1G49590, AT1G49640, AT1G49740, AT1G49840, AT1G49900, AT1G50040, AT1G50410, AT1G50450, AT1G50650, AT1G50732, AT1G50890, AT1G50930, AT1G51055, AT1G51130, AT1G51350, AT1G51440, AT1G51550, AT1G51570, AT1G51610, AT1G51650, AT1G51860, AT1G52180, AT1G52190, AT1G52300,
AT1G52342, AT1G52347, AT1G52350, AT1G52360, AT1G52370, AT1G52618, AT1G52855, AT1G53345, AT1G53380, AT1G53400, AT1G53541, AT1G53542, AT1G53543, AT1G53635, AT1G53950, AT1G53970, AT1G53980, AT1G54020, AT1G54120, AT1G54200, AT1G54217, AT1G54730, AT1G54740, AT1G54840, AT1G54850,
AT1G54950, AT1G55210, AT1G55340, AT1G55530, AT1G55760, AT1G56230, AT1G56520, AT1G56530, AT1G56540, AT1G56612, AT1G56720, AT1G58220, AT1G58400, AT1G58590, AT1G59570, AT1G60000, AT1G60070, AT1G60610, AT1G60670, AT1G60970, AT1G61100, AT1G61240, AT1G61350, AT1G61610, AT1G61890,
AT1G62045, AT1G62050, AT1G62310, AT1G62420, AT1G62790, AT1G62870, AT1G62970, AT1G63110, AT1G63420, AT1G63580, AT1G63610, AT1G63855, AT1G64050, AT1G64210, AT1G64355, AT1G64650, AT1G64850, AT1G65010, AT1G65240, AT1G65250, AT1G65510, AT1G65720, AT1G66090, AT1G66173, AT1G66430,
AT1G66553, AT1G66850, AT1G66890, AT1G67050, AT1G67060, AT1G67160, AT1G67170, AT1G67210, AT1G67250, AT1G67520, AT1G67530, AT1G67540, AT1G67580, AT1G67720, AT1G68080, AT1G68160, AT1G68220, AT1G68330, AT1G68340, AT1G68430, AT1G68440, AT1G68500, AT1G68552, AT1G68660, AT1G68770,
AT1G68780, AT1G68845, AT1G68860, AT1G68920, AT1G69000, AT1G69170, AT1G69360, AT1G69460, AT1G69470, AT1G69580, AT1G69910, AT1G69980, AT1G70220, AT1G70250, AT1G70430, AT1G70505, AT1G70590, AT1G70640, AT1G70720, AT1G70740, AT1G70750, AT1G70770, AT1G70900, AT1G70949, AT1G70950,
AT1G71170, AT1G71410, AT1G71530, AT1G71691, AT1G71870, AT1G71970, AT1G72160, AT1G72170, AT1G72175, AT1G72410, AT1G72416, AT1G72780, AT1G72800, AT1G73130, AT1G73350, AT1G73400, AT1G73490, AT1G73602, AT1G73760, AT1G73770, AT1G73850, AT1G73950, AT1G73980, AT1G74010, AT1G74070,
AT1G74300, AT1G74330, AT1G74410, AT1G74460, AT1G74470, AT1G74490, AT1G74510, AT1G74545, AT1G74580, AT1G74780, AT1G74790, AT1G74800, AT1G74860, AT1G74940, AT1G74990, AT1G75060, AT1G75200, AT1G75210, AT1G75230, AT1G75400, AT1G75550, AT1G75580, AT1G75650, AT1G75860, AT1G75870,
AT1G75890, AT1G75970, AT1G76110, AT1G76480, AT1G76660, AT1G76700, AT1G76830, AT1G76878, AT1G76880, AT1G76892, AT1G76994, AT1G77060, AT1G77090, AT1G77093, AT1G77145, AT1G77230, AT1G77250, AT1G77260, AT1G77290, AT1G77400, AT1G77460, AT1G77500, AT1G77550, AT1G77560, AT1G77570,
AT1G77580, AT1G77620, AT1G77680, AT1G77700, AT1G77770, AT1G77880, AT1G77890, AT1G77992, AT1G78310, AT1G78460, AT1G78480, AT1G78820, AT1G78850, AT1G78865, AT1G78880, AT1G78882, AT1G78890, AT1G78995, AT1G79020, AT1G79060, AT1G79080, AT1G79090, AT1G79100, AT1G79510, AT1G79640,
AT1G79870, AT1G79970, AT1G79980, AT1G79990, AT1G80030, AT1G80060, AT1G80170, AT1G80520, AT1G80540, AT1G80700, AT1G80720, AT1G80745, AT1G80831, AT1G80865, AT1G80870, AT1G80930, AT1G80940, AT1G80950, AT1G80960, AT2G01130, AT2G01210, AT2G01260, AT2G01480, AT2G01540, AT2G01600,
AT2G01630, AT2G01640, AT2G01690, AT2G01818, AT2G02170, AT2G02870, AT2G02880, AT2G03130, AT2G03360, AT2G03505, AT2G04039, AT2G05752, AT2G05755, AT2G05760, AT2G05910, AT2G05920, AT2G07180, AT2G07739, AT2G07764, AT2G13660, AT2G14045, AT2G14247, AT2G14290, AT2G14870, AT2G14880,
AT2G15440, AT2G15830, AT2G16245, AT2G16365, AT2G16595, AT2G16900, AT2G17060, AT2G17150, AT2G17280, AT2G17300, AT2G17630, AT2G17695, AT2G17705, AT2G17990, AT2G18162, AT2G18193, AT2G18600, AT2G18630, AT2G18740, AT2G18860, AT2G18890, AT2G18900, AT2G19240, AT2G19300, AT2G19310,
AT2G19700, AT2G19710, AT2G19780, AT2G20050, AT2G20100, AT2G20320, AT2G20480, AT2G20562, AT2G21130, AT2G21188, AT2G21500, AT2G21640, AT2G22100, AT2G22120, AT2G22220, AT2G22230, AT2G22426, AT2G22760, AT2G23070, AT2G23093, AT2G23118, AT2G23120, AT2G23370, AT2G23680, AT2G23790,
AT2G23820, AT2G23830, AT2G23890, AT2G23950, AT2G24140, AT2G24230, AT2G24240, AT2G24285, AT2G24440, AT2G24690, AT2G24692, AT2G24755, AT2G25200, AT2G25270, AT2G25320, AT2G25430, AT2G25480, AT2G25560, AT2G25650, AT2G25720, AT2G25730, AT2G25737, AT2G25740, AT2G25890, AT2G26160,
AT2G26340, AT2G26450, AT2G26500, AT2G26600, AT2G26692, AT2G26730, AT2G26920, AT2G27130, AT2G27228, AT2G27389, AT2G27500, AT2G27590, AT2G27800, AT2G27850, AT2G27900, AT2G28140, AT2G28150, AT2G28570, AT2G28660, AT2G28770, AT2G29020, AT2G29430, AT2G29520, AT2G29679, AT2G29910,
AT2G29995, AT2G30120, AT2G30160, AT2G30350, AT2G30460, AT2G30700, AT2G30945, AT2G30960, AT2G30990, AT2G31090, AT2G31210, AT2G31490, AT2G31981, AT2G32040, AT2G32070, AT2G32150, AT2G32295, AT2G32430, AT2G32560, AT2G32788, AT2G32790, AT2G32905, AT2G33000, AT2G33090, AT2G33170,
AT2G33250, AT2G33360, AT2G33390, AT2G33410, AT2G33435, AT2G33620, AT2G33793, AT2G34110, AT2G34250, AT2G34480, AT2G34510, AT2G34590, AT2G34670, AT2G34750, AT2G35040, AT2G35050, AT2G35080, AT2G35090, AT2G35470, AT2G35480, AT2G35658, AT2G35790, AT2G35830, AT2G35840, AT2G35859,
AT2G35880, AT2G35945, AT2G36130, AT2G36220, AT2G36280, AT2G36290, AT2G36300, AT2G36350, AT2G36470, AT2G36540, AT2G36550, AT2G36680, AT2G36895, AT2G37035, AT2G37050, AT2G37130, AT2G37520, AT2G37890, AT2G37950, AT2G38070, AT2G38250, AT2G38330, AT2G38365, AT2G38610, AT2G38630,
AT2G38690, AT2G38695, AT2G38730, AT2G38970, AT2G39170, AT2G39260, AT2G39270, AT2G39280, AT2G39390, AT2G39400, AT2G39410, AT2G39445, AT2G39725, AT2G39750, AT2G40004, AT2G40050, AT2G40120, AT2G40230, AT2G40270, AT2G40510, AT2G40520, AT2G40820, AT2G41040, AT2G41090, AT2G41250,
AT2G41330, AT2G41410, AT2G41640, AT2G41820, AT2G41905, AT2G42040, AT2G42080, AT2G42140, AT2G42190, AT2G42230, AT2G42240, AT2G42365, AT2G42388, AT2G42520, AT2G42670, AT2G42970, AT2G42975, AT2G42990, AT2G43120, AT2G43340, AT2G43386, AT2G43390, AT2G43540, AT2G43580, AT2G43720,
AT2G43795, AT2G43990, AT2G44070, AT2G44090, AT2G44220, AT2G44280, AT2G44310, AT2G44430, AT2G44600, AT2G44730, AT2G44735, AT2G44760, AT2G44770, AT2G44940, AT2G45161, AT2G45220, AT2G45520, AT2G45530, AT2G45540, AT2G45670, AT2G46000, AT2G46150, AT2G46200, AT2G46360, AT2G46380,
AT2G46495, AT2G46560, AT2G46690, AT2G46995, AT2G47050, AT2G47350, AT2G47500, AT2G47560, AT2G47570, AT2G47960, AT2G48000, AT2G48020, AT3G01060, AT3G01185, AT3G01210, AT3G01270, AT3G01310, AT3G01350, AT3G01380, AT3G01450, AT3G01490, AT3G01520, AT3G01710, AT3G01810, AT3G01820,
AT3G01830, AT3G01850, AT3G01860, AT3G01890, AT3G02270, AT3G02300, AT3G02330, AT3G02340, AT3G02360, AT3G02468, AT3G02790, AT3G02880, AT3G03010, AT3G03020, AT3G03060, AT3G03270, AT3G03280, AT3G03770, AT3G03940, AT3G04020, AT3G04040, AT3G04270, AT3G04350, AT3G04485, AT3G04550,
AT3G04590, AT3G04760, AT3G04850, AT3G04890, AT3G05050, AT3G05070, AT3G05180, AT3G05220, AT3G05230, AT3G05270, AT3G05280, AT3G05400, AT3G05500, AT3G05525, AT3G05675, AT3G05700, AT3G05830, AT3G05905, AT3G05940, AT3G05975, AT3G06125, AT3G06142, AT3G06145, AT3G06410, AT3G06435,
AT3G06480, AT3G06620, AT3G06660, AT3G06970, AT3G06980, AT3G07080, AT3G07110, AT3G07210, AT3G07320, AT3G07500, AT3G07510, AT3G07540, AT3G07565, AT3G07660, AT3G07720, AT3G07760, AT3G07810, AT3G07870, AT3G07940, AT3G08620, AT3G08650, AT3G09030, AT3G09035, AT3G09100, AT3G09180,
AT3G09280, AT3G09340, AT3G09440, AT3G09540, AT3G09580, AT3G09585, AT3G09590, AT3G09750, AT3G09980, AT3G10180, AT3G10190, AT3G10330, AT3G10610, AT3G10760, AT3G10910, AT3G10912, AT3G10930, AT3G11280, AT3G11285, AT3G11415, AT3G11580, AT3G11600, AT3G11745, AT3G11760, AT3G11810,
AT3G11950, AT3G12050, AT3G12150, AT3G12345, AT3G12350, AT3G12620, AT3G12640, AT3G12730, AT3G12840, AT3G13180, AT3G13190, AT3G13224, AT3G13310, AT3G13403, AT3G13404, AT3G13432, AT3G13437, AT3G13440, AT3G13480, AT3G13500, AT3G13560, AT3G13660, AT3G13686, AT3G13780, AT3G13800,
AT3G13990, AT3G14100, AT3G14172, AT3G14185, AT3G14390, AT3G14855, AT3G14860, AT3G14910, AT3G15260, AT3G15300, AT3G15350, AT3G15530, AT3G15610, AT3G15770, AT3G15890, AT3G15980, AT3G16180, AT3G16560, AT3G16850, AT3G17100, AT3G17580, AT3G17710, AT3G17800, AT3G18291, AT3G18295,
AT3G18773, AT3G19030, AT3G19100, AT3G19390, AT3G19400, AT3G19560, AT3G20260, AT3G20300, AT3G20340, AT3G20490, AT3G20650, AT3G20655, AT3G20720, AT3G20760, AT3G20820, AT3G20898, AT3G21000, AT3G21080, AT3G21100, AT3G21140, AT3G21215, AT3G21290, AT3G21295, AT3G21610, AT3G21690,
AT3G21790, AT3G21810, AT3G22150, AT3G22220, AT3G22275, AT3G22440, AT3G22520, AT3G23175, AT3G23180, AT3G23200, AT3G23255, AT3G23325, AT3G23470, AT3G23550, AT3G23600, AT3G23690, AT3G23910, AT3G24480, AT3G24518, AT3G24530, AT3G24535, AT3G24570, AT3G24580, AT3G24610, AT3G25460,
AT3G25470, AT3G25480, AT3G25590, AT3G25610, AT3G25640, AT3G25700, AT3G25727, AT3G25870, AT3G25880, AT3G25910, AT3G25990, AT3G26000, AT3G26010, AT3G26020, AT3G26340, AT3G26440, AT3G26470, AT3G26560, AT3G26616, AT3G26700, AT3G26850, AT3G26935, AT3G27150, AT3G27210, AT3G27290,
AT3G27330, AT3G27340, AT3G27416, AT3G27470, AT3G27540, AT3G27630, AT3G27990, AT3G28140, AT3G28223, AT3G28230, AT3G28580, AT3G28700, AT3G28900, AT3G28940, AT3G29130, AT3G29170, AT3G30460, AT3G32920, AT3G32930, AT3G42860, AT3G43610, AT3G44010, AT3G44020, AT3G44570, AT3G44800,
AT3G44830, AT3G45030, AT3G45190, AT3G45730, AT3G45820, AT3G45830, AT3G45900, AT3G46080, AT3G46110, AT3G46280, AT3G47000, AT3G47010, AT3G47020, AT3G47040, AT3G47200, AT3G47210, AT3G47250, AT3G47400, AT3G47543, AT3G47550, AT3G47560, AT3G47630, AT3G47830, AT3G47940, AT3G48390,
AT3G48460, AT3G48480, AT3G48510, AT3G48980, AT3G49210, AT3G49350, AT3G49540, AT3G49645, AT3G49930, AT3G50140, AT3G50370, AT3G50380, AT3G50751, AT3G50780, AT3G50880, AT3G50900, AT3G50910, AT3G51110, AT3G51180, AT3G51238, AT3G51290, AT3G51320, AT3G51325, AT3G51350, AT3G51370,
AT3G51632, AT3G51660, AT3G51710, AT3G52110, AT3G52240, AT3G52250, AT3G52330, AT3G52360, AT3G52565, AT3G52570, AT3G52900, AT3G53190, AT3G53470, AT3G53740, AT3G53775, AT3G53850, AT3G53940, AT3G54120, AT3G54360, AT3G54390, AT3G54410, AT3G54790, AT3G54970, AT3G54980, AT3G55430,
AT3G55470, AT3G55640, AT3G55780, AT3G55890, AT3G56030, AT3G56210, AT3G56260, AT3G56290, AT3G56300, AT3G56370, AT3G56410, AT3G56480, AT3G56600, AT3G56760, AT3G56890, AT3G56930, AT3G57000, AT3G57100, AT3G57110, AT3G57380, AT3G57400, AT3G57450, AT3G57470, AT3G57480, AT3G57570,
AT3G57710, AT3G57740, AT3G57900, AT3G57910, AT3G57930, AT3G57940, AT3G57980, AT3G57990, AT3G58020, AT3G58130, AT3G58640, AT3G58670, AT3G58760, AT3G59110, AT3G59150, AT3G59250, AT3G59260, AT3G59290, AT3G59300, AT3G59340, AT3G59440, AT3G59580, AT3G59650, AT3G59730, AT3G59840,
AT3G59926, AT3G60245, AT3G60310, AT3G60320, AT3G60510, AT3G60520, AT3G60980, AT3G61010, AT3G61080, AT3G61100, AT3G61170, AT3G61560, AT3G61571, AT3G61670, AT3G61690, AT3G61800, AT3G61810, AT3G61826, AT3G61827, AT3G61950, AT3G61960, AT3G62270, AT3G62380, AT3G62860, AT3G62970,
AT3G63070, AT3G63233, AT3G63270, AT3G63450, AT3G66654, AT4G00170, AT4G00200, AT4G00305, AT4G00560, AT4G00870, AT4G00893, AT4G00895, AT4G01180, AT4G01210, AT4G01575, AT4G01590, AT4G01593, AT4G01700, AT4G01960, AT4G02010, AT4G02090, AT4G02360, AT4G02400, AT4G02425, AT4G02450,
AT4G02530, AT4G02620, AT4G02630, AT4G02920, AT4G03030, AT4G03100, AT4G03435, AT4G03460, AT4G04180, AT4G05370, AT4G08230, AT4G08360, AT4G08450, AT4G08790, AT4G08910, AT4G09040, AT4G09500, AT4G09830, AT4G10030, AT4G10740, AT4G10750, AT4G10820, AT4G10910, AT4G11270, AT4G11300,
AT4G11440, AT4G11560, AT4G11670, AT4G11690, AT4G11845, AT4G11876, AT4G11910, AT4G12000, AT4G12010, AT4G12050, AT4G12230, AT4G12382, AT4G12640, AT4G12650, AT4G12750, AT4G12770, AT4G12780, AT4G12790, AT4G12980, AT4G13245, AT4G13505, AT4G13530, AT4G13580, AT4G13630, AT4G13820,
AT4G13990, AT4G14230, AT4G14250, AT4G14320, AT4G14330, AT4G14450, AT4G14900, AT4G14920, AT4G14990, AT4G15000, AT4G15160, AT4G15165, AT4G15430, AT4G15610, AT4G15740, AT4G15765, AT4G15810, AT4G15820, AT4G16105, AT4G16140, AT4G16447, AT4G16470, AT4G16510, AT4G16610, AT4G16695,
AT4G16750, AT4G16765, AT4G16790, AT4G16830, AT4G17085, AT4G17370, AT4G17453, AT4G17486, AT4G17540, AT4G17560, AT4G17565, AT4G17616, AT4G17650, AT4G17660, AT4G17720, AT4G17765, AT4G17800, AT4G17975, AT4G18060, AT4G18070, AT4G18520, AT4G18530, AT4G18593, AT4G18630, AT4G18670,
AT4G18820, AT4G19010, AT4G19140, AT4G19220, AT4G19360, AT4G19390, AT4G19410, AT4G19520, AT4G19670, AT4G19865, AT4G20150, AT4G20920, AT4G21216, AT4G21740, AT4G21865, AT4G21910, AT4G21920, AT4G22190, AT4G22233, AT4G22285, AT4G22350, AT4G22360, AT4G22940, AT4G22990, AT4G23040,
AT4G23490, AT4G23530, AT4G23680, AT4G23730, AT4G23820, AT4G23840, AT4G23870, AT4G23880, AT4G23885, AT4G24030, AT4G24050, AT4G24231, AT4G24290, AT4G24340, AT4G24420, AT4G24480, AT4G24590, AT4G24600, AT4G24700, AT4G24750, AT4G24820, AT4G24830, AT4G24910, AT4G24920, AT4G24970,
AT4G25290, AT4G25300, AT4G25315, AT4G25320, AT4G25780, AT4G25885, AT4G25920, AT4G26020, AT4G26370, AT4G26470, AT4G26483, AT4G26555, AT4G26860, AT4G26870, AT4G26950, AT4G26990, AT4G27090, AT4G27100, AT4G27480, AT4G27595, AT4G27620, AT4G27810, AT4G27840, AT4G27875, AT4G27880,
AT4G28080, AT4G28085, AT4G28150, AT4G28170, AT4G28240, AT4G28260, AT4G28290, AT4G28480, AT4G28703, AT4G28706, AT4G28890, AT4G28930, AT4G29050, AT4G29100, AT4G29360, AT4G29680, AT4G29780, AT4G29950, AT4G30090, AT4G30130, AT4G30150, AT4G30180, AT4G30600, AT4G30630, AT4G30830
